putrescine biosynthesis II

Organism: Manihot esculenta
Source: CassavaCyc enzyme list, placed on PMN pathways by enzyme name (computationally predicted pathway/genome database)

Reactions in order:
1. L-arginine + H+ => agmatine + CO2 (EC 4.1.1.19; ARGDECARBOX-RXN; location: periplasm (sensu Gram-negative Bacteria), cytosol)
   enzyme: arginine decarboxylase, biosynthetic, encoded by Manes.11G081600, Manes.03G078300, Manes.03G078400, Manes.04G083000
2. H2O + agmatine => ammonium + N-carbamoylputrescine (EC 3.5.3.12; AGMATINE-DEIMINASE-RXN)
   enzyme: agmatine deaminase, encoded by Manes.01G023900
3. 2 H+ + N-carbamoylputrescine + H2O => putrescine + CO2 + ammonium (EC 3.5.1.53; N-CARBAMOYLPUTRESCINE-AMIDASE-RXN)
   enzyme: N-carbamoylputrescine amidohydrolase, encoded by Manes.11G162650, Manes.04G002800

Genes (7): Manes.11G081600, Manes.03G078300, Manes.03G078400, Manes.04G083000, Manes.01G023900, Manes.11G162650, Manes.04G002800

Identifier: PWY-43
Pathway class: Putrescine Biosynthesis
Part of: superpathway of polyamine biosynthesis II
Linked pathways: putrescine -> spermidine biosynthesis I
Evidence in the reference record: computational

Summary (from the reference record of this pathway):
General Information: The polyamines (the most common of which are putrescine, spermidine and spermine) are a group of positively charged organic polycations that are involved in many biological processes, including binding to nucleic acids, stabilizing membranes, and stimulating several enzymes. In plants, polyamines have been involved in senescence and morphogenesis [PMID 11537482]. Their specific molecular functions in vivo are however not yet fully understood. putrescine and spermidine are found in all life forms, and spermine is found mostly in eukaryotes. putrescine is formed from L-arginine by arginine decarboxylase (ADC) (this pathway or, putatively, via putrescine biosynthesis I). [Note: putrescine can also be formed directly from L-ornithine by ornithine decarboxylase (ODC; EC 4.1.1.7). However, it has been shown in the literature that Arabidopsis thaliana most likely lacks enzymes catalyzing reaction EC 4.1.1.17 [PMID 11576438] (but is present in other plant species).] There are two flavors of the ADC pathway. In both cases L-arginine is first converted to agmatine by a biosynthetic arginine decarboxylase. However, in enterobacteria and mycobacteria agmatine is converted directly to putrescine by the enzyme agmatinase (this pathway), while in higher plants, Pseudomonas spp., Aeromonas spp., and lactic bacteria, agmatine is first hydrolyzed by agmatine deiminase into N-carbamoylputrescine and ammonia, and putrescine is formed by removal of the ureido group from N-carbamoylputrescine by the enzyme N-carbamoylputrescine amidohydrolase (this pathway).
